Citric Acid Cycle in Methylomarinum vadi IT 4
Subsystem of EMBL GEMs Methylomarinum vadi IT 4, a genome-scale metabolic model of Methylomarinum vadi IT 4. It holds 9 reactions and 13 genes.
The model file names no subsystems; reactions are grouped by the subsystem or pathway that their identifiers have in BiGG, VMH, KEGG or MetaCyc, so a group may be only a fragment of its pathway.

- CoA + S Succinyldihydrolipoamide -> Succinyl-CoA + Dihydrolipoamide in the cytosol. Oxoglutarate dehydrogenase (dihydrolipoamide S-succinyltransferase) (EC 2.3.1.61), encoded by WP_031435537.1.
- ATP + CoA + Succinate <-> ADP + Phosphate + Succinyl-CoA in the cytosol. Succinyl-CoA synthetase (ADP-forming) (EC 6.2.1.5), encoded by (WP_031434453.1 and WP_031434454.1) or (WP_031434454.1 and WP_031434947.1) or (WP_031434947.1 and WP_031434948.1).
- Acetyl-CoA + H2O + Oxaloacetate -> Citrate + CoA + H+ in the cytosol. Citrate synthase (EC 2.3.3.3), encoded by WP_031432625.1 or WP_031435554.1.
- Citrate <-> Isocitrate in the cytosol. Aconitase (EC 4.2.1.3), encoded by WP_031432232.1.
- Cis-Aconitate + H2O <-> Isocitrate in the cytosol. Aconitase (half-reaction B, Isocitrate hydro-lyase) (EC 4.2.1.3), encoded by WP_031432232.1.
- Isocitrate + NADP+ <-> 2-Oxoglutarate + CO2 + NADPH in the cytosol. Isocitrate dehydrogenase (NADP) (EC 1.1.1.42), encoded by WP_031432229.1.
- 2-Oxoglutarate + CoA + NAD+ -> CO2 + NADH + Succinyl-CoA in the cytosol. 2-Oxogluterate dehydrogenase (EC 2.3.1.61), encoded by (WP_031435271.1 and WP_031435537.1 and WP_031435538.1) or (WP_031435536.1 and WP_031435537.1 and WP_031435538.1).
- Citrate <-> Cis-Aconitate + H2O in the cytosol. Aconitase (half-reaction A, Citrate hydro-lyase) (EC 4.2.1.3), encoded by WP_031432232.1.
- Fumarate + H2O <-> L-Malate in the cytosol. Fumarase (EC 4.2.1.2), encoded by WP_031433789.1.

Genes: WP_031432232.1, WP_031435537.1, WP_031435271.1, WP_031435538.1, WP_031435536.1, WP_031432625.1, WP_031435554.1, WP_031433789.1, WP_031432229.1, WP_031434453.1, WP_031434454.1, WP_031434947.1, WP_031434948.1